Organism: Oryza alta
Source: MapMan bin assignment (PLAZA 5.0)

Genes assigned to this bin (2):
- GWHGAZTO024324
- GWHGAZTO074458

MapMan bin: Cytoskeleton organisation > microfilament network > actin polymerisation > actin capping protein heterodimer > component beta
Identifier: 20.2.2.7.2
Parent bin: Cytoskeleton organisation > microfilament network > actin polymerisation > actin capping protein heterodimer
